Organism: Oryza sativa ssp. japonica
Source: MapMan bin assignment (PLAZA 5.0)

Genes assigned to this bin (13):
LOC107275896 LOC4324628 LOC4326137 LOC4327179 LOC4327884 LOC4332378 LOC4333279 LOC4338122 LOC4341066 LOC4347953 LOC9268745 LOC9271877 LOC9272126

MapMan bin: Protein modification > phosphorylation > TKL protein kinase superfamily > protein kinase (PERK)
Identifier: 18.4.1.22
Parent bin: Protein modification > phosphorylation > TKL protein kinase superfamily
